Acarbose and validamycin biosynthesis - Geobacter sp. M21
KEGG pathway gem00525
Organism: Geobacter sp. M21 (Prokaryotes > Bacteria > Thermodesulfobacteriota > Geobacter)
Projected from a reference pathway through KEGG orthologs, so not all of it need apply to this organism.
Class: Metabolism > Biosynthesis of other secondary metabolites

Reactions:
* D-Glucose 1-phosphate => dTDP-glucose. dTTP + D-Glucose 1-phosphate <=> Diphosphate + dTDP-glucose (R02328, EC 2.7.7.24). Catalysed by glucose-1-phosphate thymidylyltransferase: GM21_1753.
* dTDP-glucose => dTDP-4-oxo-6-deoxy-D-glucose. dTDP-glucose <=> dTDP-4-oxo-6-deoxy-D-glucose + H2O (R06513, EC 4.2.1.46). Catalysed by dTDP-glucose 4,6-dehydratase: GM21_0899.
